# Thiamine metabolism - Colletotrichum fioriniae
KEGG pathway cfj00730
Organism: Colletotrichum fioriniae (Eukaryotes > Fungi > Ascomycetes > Sordariomycetes)
The steps and any description are KEGG's general ones. This genome's genes are matched to them by orthology.
Class: Metabolism > Metabolism of cofactors and vitamins

## Thiamine biosynthesis, pyridoxal-5P => TMP/thiamine/TPP (module M00898, complete in this genome)
(1) Glycine + NAD+ => ADP-5-ethyl-4-methylthiazole-2-carboxylate. NAD+ + Glycine + [Protein]-L-cysteine <=> ADP-5-ethyl-4-methylthiazole-2-carboxylate + Nicotinamide + [Protein]-dehydroalanine + 3 H2O (R10685, EC 2.4.2.60). Catalysed by cysteine-dependent adenosine diphosphate thiazole synthase: CFIO01_04759.
(2) ADP-5-ethyl-4-methylthiazole-2-carboxylate => 2-(2-Carboxy-4-methylthiazol-5-yl)ethyl phosphate. Reaction R10711. No gene is listed for this step.
(3) New starting compound: Pyridoxal phosphate => 4-Amino-2-methyl-5-(phosphooxymethyl)pyrimidine. Pyridoxal phosphate + L-Histidine <=> 4-Amino-2-methyl-5-(phosphooxymethyl)pyrimidine (R10686). Catalysed by pyrimidine precursor biosynthesis enzyme: CFIO01_07592.
(4) 4-Amino-2-methyl-5-(phosphooxymethyl)pyrimidine => 4-Amino-5-hydroxymethyl-2-methylpyrimidine diphosphate. ATP + 4-Amino-2-methyl-5-(phosphooxymethyl)pyrimidine <=> ADP + 4-Amino-5-hydroxymethyl-2-methylpyrimidine diphosphate (R04509, EC 2.7.4.7). Catalysed by hydroxymethylpyrimidine/phosphomethylpyrimidine kinase / thiaminase: CFIO01_08677.
(5) 4-Amino-5-hydroxymethyl-2-methylpyrimidine diphosphate + 2-(2-Carboxy-4-methylthiazol-5-yl)ethyl phosphate => Thiamin monophosphate. 4-Amino-5-hydroxymethyl-2-methylpyrimidine diphosphate + 2-(2-Carboxy-4-methylthiazol-5-yl)ethyl phosphate <=> Thiamin monophosphate + Diphosphate + CO2 (R10712, EC 2.5.1.3). Catalysed by thiamine-phosphate diphosphorylase / hydroxyethylthiazole kinase: CFIO01_10597.
(6) Thiamin monophosphate => Thiamine. Thiamin monophosphate + H2O <=> Thiamine + Orthophosphate (R02135, EC 3.1.3.1, 3.1.3.100, 3.1.3.2). Catalysed by alkaline phosphatase: CFIO01_12149, CFIO01_04230; acid phosphatase: CFIO01_08535, CFIO01_00311; low molecular weight phosphotyrosine protein phosphatase: CFIO01_03546; thiamine phosphate phosphatase / amino-HMP aminohydrolase: CFIO01_01425.
(7) Thiamine => Thiamin diphosphate. ATP + Thiamine <=> AMP + Thiamin diphosphate (R00619, EC 2.7.6.2). Catalysed by thiamine pyrophosphokinase: CFIO01_06008.

## Further reactions
5-(2-Hydroxyethyl)-4-methylthiazole => 4-Methyl-5-(2-phosphooxyethyl)thiazole. ATP + 5-(2-Hydroxyethyl)-4-methylthiazole <=> ADP + 4-Methyl-5-(2-phosphooxyethyl)thiazole (R04448, EC 2.7.1.50). Catalysed by thiamine-phosphate diphosphorylase / hydroxyethylthiazole kinase: CFIO01_10597.
4-Amino-5-hydroxymethyl-2-methylpyrimidine => 4-Amino-2-methyl-5-(phosphooxymethyl)pyrimidine. ATP + 4-Amino-5-hydroxymethyl-2-methylpyrimidine <=> ADP + 4-Amino-2-methyl-5-(phosphooxymethyl)pyrimidine (R03471, EC 2.7.1.49). Catalysed by hydroxymethylpyrimidine/phosphomethylpyrimidine kinase / thiaminase: CFIO01_08677.
4-Amino-5-hydroxymethyl-2-methylpyrimidine diphosphate + 4-Methyl-5-(2-phosphooxyethyl)thiazole => Thiamin monophosphate. 4-Amino-5-hydroxymethyl-2-methylpyrimidine diphosphate + 4-Methyl-5-(2-phosphooxyethyl)thiazole <=> Diphosphate + Thiamin monophosphate (R03223, EC 2.5.1.3). Catalysed by thiamine-phosphate diphosphorylase / hydroxyethylthiazole kinase: CFIO01_10597.
Thiamin diphosphate => Thiamin triphosphate. Thiamin diphosphate + ADP <=> Thiamin triphosphate + AMP (R11319, EC 2.7.4.3). Catalysed by adenylate kinase: CFIO01_07683.
Thiamine => 4-Amino-5-hydroxymethyl-2-methylpyrimidine + 5-(2-Hydroxyethyl)-4-methylthiazole. Thiamine + H2O <=> 4-Amino-5-hydroxymethyl-2-methylpyrimidine + 5-(2-Hydroxyethyl)-4-methylthiazole + H+ (R02133, EC 3.5.99.2). Catalysed by hydroxymethylpyrimidine/phosphomethylpyrimidine kinase / thiaminase: CFIO01_08677.
4-Amino-5-aminomethyl-2-methylpyrimidine => 4-Amino-5-hydroxymethyl-2-methylpyrimidine. 4-Amino-5-aminomethyl-2-methylpyrimidine + H2O <=> 4-Amino-5-hydroxymethyl-2-methylpyrimidine + Ammonia (R09993, EC 3.5.99.2, 3.5.99.-). Catalysed by hydroxymethylpyrimidine/phosphomethylpyrimidine kinase / thiaminase: CFIO01_08677; thiamine phosphate phosphatase / amino-HMP aminohydrolase: CFIO01_01425.
[Enzyme]-cysteine + L-Cysteine => [Enzyme]-S-sulfanylcysteine. [Enzyme]-cysteine + L-Cysteine <=> [Enzyme]-S-sulfanylcysteine + L-Alanine (R07460, EC 2.8.1.7). Catalysed by cysteine desulfurase: CFIO01_05527.

## Compounds on the reference map, across all species
NAD+; Pyridoxal phosphate; Pyruvate; Glycine; Thiamin diphosphate; L-Tyrosine; L-Cysteine; D-Glyceraldehyde 3-phosphate; Thiamine; Thiamin monophosphate; 4-Amino-5-hydroxymethyl-2-methylpyrimidine; Thiamine acetic acid; Thiamin triphosphate; Aminoimidazole ribotide; 5-(2-Hydroxyethyl)-4-methylthiazole; 4-Methyl-5-(2-phosphooxyethyl)thiazole; 4-Amino-2-methyl-5-(phosphooxymethyl)pyrimidine; 4-Amino-5-hydroxymethyl-2-methylpyrimidine diphosphate; Thiamine aldehyde; 1-Deoxy-D-xylulose 5-phosphate; Iminoglycine; Sulfur-carrier protein; [Enzyme]-cysteine; [Enzyme]-S-sulfanylcysteine; Adenylyl-[sulfur-carrier protein]; Thiocarboxy-[sulfur-carrier protein]; N-Formyl-4-amino-5-aminomethyl-2-methylpyrimidine; 2-[(2R,5Z)-2-Carboxy-4-methylthiazol-5(2H)-ylidene]ethyl phosphate; 2-(2-Carboxy-4-methylthiazol-5-yl)ethyl phosphate; 4-Amino-5-aminomethyl-2-methylpyrimidine; ADP-5-ethyl-4-methylthiazole-2-carboxylate

## Modules complete in this genome
Thiamine biosynthesis, pyridoxal-5P => TMP/thiamine/TPP (M00898)

## Related pathways
Glycolysis / Gluconeogenesis; Purine metabolism; Glycine, serine and threonine metabolism; Cysteine and methionine metabolism; Phenylalanine, tyrosine and tryptophan biosynthesis; Vitamin B6 metabolism
